MapMan bin: Photosynthesis > photophosphorylation > linear electron flow > ferredoxin-NADP reductase (FNR) activity > FNR membrane-tethering
Species: Hordeum vulgare
Database: MapMan bin assignment (PLAZA 5.0)
Identifier: 1.1.5.2.2
Parent bin: Photosynthesis > photophosphorylation > linear electron flow > ferredoxin-NADP reductase (FNR) activity
Child terms with annotated genes: Photosynthesis > photophosphorylation > linear electron flow > ferredoxin-NADP reductase (FNR) activity > FNR membrane-tethering > FNR-recruitment protein (TROL) (1); Photosynthesis > photophosphorylation > linear electron flow > ferredoxin-NADP reductase (FNR) activity > FNR membrane-tethering > FNR-interacting protein (TIC62) (1)

Photosynthesis > photophosphorylation > linear electron flow > ferredoxin-NADP reductase (FNR) activity > FNR membrane-tethering > FNR-recruitment protein (TROL) (1):
- Horvu_MOREX_3H01G591500

Photosynthesis > photophosphorylation > linear electron flow > ferredoxin-NADP reductase (FNR) activity > FNR membrane-tethering > FNR-interacting protein (TIC62) (1):
Horvu_MOREX_5H01G430600
